Gut microbiome atlas model msp_1036: Alanine, aspartate and glutamate metabolism
Organism: unclassified Dialister (metagenomic species pangenome msp_1036)
16 reactions.
The model file names no subsystems; reactions are grouped by the subsystem or pathway that their identifiers have in BiGG, VMH, KEGG or MetaCyc, so a group may be only a fragment of its pathway.

1. 2-Oxoglutaramate amidohydrolase, EC 3.5.1.3
   H2O + 2-Oxoglutaramate => NH3 + 2-Oxoglutarate  (cytosol)

2. L-Glutamate:NAD+ oxidoreductase (deaminating), EC 1.4.1.2, 1.4.1.3, 1.4.1.4
   NADH + NH3 + 2-Oxoglutarate + H+ => H2O + NAD + L-Glutamate  (cytosol)

3. L-Glutamate:ammonia ligase (ADP-forming), EC 6.3.1.2
   ATP + NH3 + L-Glutamate => ADP + Phosphate + L-Glutamine + H+  (cytosol)

4. L-Glutamine amidohydrolase, EC 3.5.1.2, 3.5.1.38, 6.3.5.5
   H2O + L-Glutamine => NH3 + L-Glutamate  (cytosol)

5. L-Glutamate 1-carboxy-lyase, EC 4.1.1.15, 4.1.1.19
   L-Glutamate + H+ => CO2 + GABA  (cytosol)

6. 4-Aminobutanoate:2-oxoglutarate aminotransferase, EC 2.6.1.19
   2-Oxoglutarate + GABA <=> L-Glutamate + 4-Oxobutanoate  (cytosol)

7. L-Aspartate:2-oxoglutarate aminotransferase, EC 2.6.1.1
   2-Oxoglutarate + L-Aspartate <=> L-Glutamate + Oxaloacetate  (cytosol)

8. L-aspartate:L-glutamine amido-ligase (AMP-forming), EC 6.3.5.4
   H2O + ATP + L-Aspartate + L-Glutamine => PPi + AMP + L-Glutamate + L-Asparagine  (cytosol)

9. L-Asparagine amidohydrolase, EC 3.5.1.1, 3.5.1.38
   H2O + L-Asparagine => NH3 + L-Aspartate  (cytosol)

10. L-Aspartate ammonia-lyase, EC 3.5.1.38, 4.3.1.1
   L-Aspartate => NH3 + Fumarate  (cytosol)

11. L-Citrulline:L-aspartate ligase (AMP-forming), EC 6.3.4.5
   ATP + L-Aspartate + Citrulline <=> PPi + AMP + L-Argininosuccinate  (cytosol)

12. N-(L-Argininosuccinate) arginie-lyase, EC 4.3.2.1
   L-Argininosuccinate => L-Arginine + Fumarate  (cytosol)

13. L-Glutamine:D-fructose-6-phosphate aminotransferase (hexose, EC 2.6.1.16
   L-Glutamine + D-fructose-6-phosphate => L-Glutamate + D-Glucosamine phosphate  (cytosol)

14. L-Glutamate:NADP+ oxidoreductase (deaminating), EC 1.4.1.3, 1.4.1.4
   NADPH + NH3 + 2-Oxoglutarate + H+ => H2O + NADP + L-Glutamate  (cytosol)

15. 2-Oxosuccinamate amidohydrolase, EC 3.5.1.3
   H2O + 2-Oxosuccinamate => NH3 + Oxaloacetate  (cytosol)

16. L-Alanine:NAD+ oxidoreductase (deaminating), EC 1.4.1.1
   NADH + NH3 + Pyruvate + H+ => H2O + NAD + L-Alanine  (cytosol)